Organism: Arabidopsis thaliana
Source: MapMan bin assignment (MapMan store resource 532)

Genes assigned to this bin (2):
- PK1 (protein-serine kinase 1)
- S6K2 (serine/threonine protein kinase 2)

MapMan bin: Protein modification > phosphorylation > AGC protein kinase superfamily > protein kinase (AGC-VI/PKA)
Identifier: 18.4.6.3
Parent bin: Protein modification > phosphorylation > AGC protein kinase superfamily
